Gut microbiome atlas model msp_0883: Pentose phosphate pathway
Organism: [Clostridium] spiroforme (metagenomic species pangenome msp_0883)
17 reactions.
The model file names no subsystems; reactions are grouped by the subsystem or pathway that their identifiers have in BiGG, VMH, KEGG or MetaCyc, so a group may be only a fragment of its pathway.

reaction | equation | compartment | EC | gene rule | PMID
rxn00772: ATP:D-ribose 5-phosphotransferase | ATP + D-Ribose -> ADP + ribose-5-phosphate | cytosol | 2.7.1.15 | - | -
rxn00770: ATP:D-ribose-5-phosphate pyrophosphotransferase | ATP + ribose-5-phosphate -> AMP + PRPP | cytosol | 2.7.6.1 | - | -
rxn00777: D-Ribose-5-phosphate ketol-isomerase | ribose-5-phosphate <-> D-Ribulose5-phosphate | cytosol | 5.3.1.6 | - | -
rxn01116: D-Ribulose-5-phosphate 3-epimerase | D-Ribulose5-phosphate <-> D-Xylulose5-phosphate | cytosol | 5.1.3.1 | - | -
rxn00778: D-Ribose 1,5-phosphomutase | Ribose 1-phosphate <-> ribose-5-phosphate | cytosol | 5.4.2.2, 5.4.2.7 | - | -
rxn01108: beta-D-Glucose:NAD+ 1-oxoreductase | NAD + beta-D-Glucose <-> NADH + H+ + Gluconolactone | cytosol | 1.1.1.47 | - | -
rxn01109: beta-D-Glucose:NADP+ 1-oxoreductase | NADP + beta-D-Glucose <-> NADPH + H+ + Gluconolactone | cytosol | 1.1.1.47 | - | -
rxn01123: ATP:2-dehydro-3-deoxy-D-gluconate 6-phosphotransferase | ATP + 2-keto-3-deoxygluconate -> ADP + 2-Keto-3-deoxy-6-phosphogluconate | cytosol | 2.7.1.45 | - | -
rxn03884: 2-dehydro-3-deoxy-D-gluconate-6-phosphate | 2-Keto-3-deoxy-6-phosphogluconate <-> Pyruvate + Glyceraldehyde3-phosphate | cytosol | 4.1.2.14 | - | -
rxn00784: 2-Deoxy-D-ribose-5-phosphate acetaldehyde-lyase | deoxyribose-5-phosphate <-> Acetaldehyde + Glyceraldehyde3-phosphate | cytosol | 4.1.2.4 | - | -
rxn01200: Sedoheptulose-7-phosphate:D-glyceraldehyde-3-phosphate | Glyceraldehyde3-phosphate + Sedoheptulose7-phosphate -> ribose-5-phosphate + D-Xylulose5-phosphate | cytosol | 2.2.1.1 | - | -
rxn01333: Sedoheptulose-7-phosphate:D-glyceraldehyde-3-phosphate | Glyceraldehyde3-phosphate + Sedoheptulose7-phosphate <-> D-fructose-6-phosphate + D-Erythrose4-phosphate | cytosol | 2.2.1.2 | - | -
rxn01277: D-gluconate:NADP+ oxidoreductase | NADPH + H+ + 2-Dehydro-D-gluconate -> NADP + GLCN | cytosol | 1.1.1.215 | - | -
rxn01476: 6-Phospho-D-glucono-1,5-lactone lactonohydrolase | H2O + 6-phospho-D-glucono-1-5-lactone -> H+ + 6-Phospho-D-gluconate | cytosol | 3.1.1.31 | - | -
rxn01986: 2-Deoxy-D-ribose 1-phosphate 1,5-phosphomutase | deoxyribose-1-phosphate <-> deoxyribose-5-phosphate | cytosol | 5.4.2.7 | - | -
rxn01987: Deoxyribokinase | ADP + deoxyribose-5-phosphate <-> ATP + Thyminose | cytosol | 2.7.1.15 | - | -
rxn08647: glycerate kinase | ATP + Glycerate -> ADP + 2-Phospho-D-glycerate | cytosol | 2.7.1.31 | - | -